# Lipid metabolism > fatty acid biosynthesis > fatty acid desaturation > delta-7/delta-9 fatty acid desaturase (FAD5/ADS)

Organism: Brassica rapa
Source: MapMan bin assignment (PLAZA 5.0)

Genes assigned to this bin (21):
BraA03t11022Z, BraA03t13100Z, BraA03t13101Z, BraA03t13102Z, BraA03t13104Z, BraA04t17953Z, BraA05t20355Z, BraA05t22174Z, BraA05t22178Z, BraA05t22179Z, BraA08t35507Z, BraA08t35508Z, BraA08t35519Z, BraA09t37323Z, BraA09t42046Z, BraA09t42047Z, BraA09t42049Z, BraA10t42735Z, BraA10t42736Z, BraA10t42770Z, BraA10t42772Z

Identifier: 5.1.7.5
Parent bin: Lipid metabolism > fatty acid biosynthesis > fatty acid desaturation
